One subsystem of L4f_c (haecon-GEM), a genome-scale metabolic model of Haemonchus contortus: 6 reactions and 38 genes.

1. diphosphate phosphohydrolase, EC 3.6.1.1
   H2O + PPi → H+ + 2 Pi  (cytosol)
   Genes: V3C99_010158
   Rhea 24577, 24576; KEGG R00004; MetaNetX MNXR100808

2. MAR06911, EC 1.5.5.1
   FADH2 + ubiquinone ⇌ FAD + ubiquinol  (mitochondria)
   Genes: V3C99_001244 or V3C99_003425 or V3C99_003484 or V3C99_003492 or V3C99_003607 or V3C99_003658 or V3C99_009268 or V3C99_012080 or V3C99_015081

3. diphosphate phosphohydrolase, EC 3.6.1.1
   H2O + PPi → H+ + 2 Pi  (mitochondria)
   Genes: V3C99_010158
   Rhea 24577, 24576; KEGG R00004; MetaNetX MNXR100808

4. ATP phosphohydrolase, EC 3.6.1.3, 3.6.1.5, 3.6.3.1, 3.6.3.10, 3.6.3.14, 3.6.3.8, 3.6.3.9, 3.6.4.3, 3.6.4.4, 3.6.4.6, 3.6.4.12, 3.6.4.13
   ADP [mitochondria] + Pi [mitochondria] + 3 H+ [inner mitochondria] → ATP [mitochondria] + 2 H+ [mitochondria] + H2O [mitochondria]
   Genes: (V3C99_011535 or V3C99_011542) and V3C99_001405 and V3C99_002578 and V3C99_003469 and V3C99_003864 and V3C99_006686 and V3C99_010976 and V3C99_011137 and V3C99_011486 and V3C99_011745 and V3C99_017007 and V3C99_019045
   Rhea 13065; KEGG R00086; MetaNetX MNXR96131, MNXR96136

5. ferrocytochrome-c:oxygen oxidoreductase, EC 1.9.3.1
   4 ferrocytochrome C [mitochondria] + 8 H+ [mitochondria] + O2 [mitochondria] → 4 ferricytochrome C [mitochondria] + 2 H2O [mitochondria] + 4 H+ [inner mitochondria]
   Genes: (V3C99_001452 or V3C99_001454) and V3C99_000381 and V3C99_002924 and V3C99_003210 and V3C99_004339 and V3C99_005561
   Rhea 11436; KEGG R00081; MetaNetX MNXR106380

6. MAR06918, EC 1.10.2.2
   2 ferricytochrome C [mitochondria] + 2 H+ [mitochondria] + ubiquinol [mitochondria] → 2 ferrocytochrome C [mitochondria] + ubiquinone [mitochondria] + 4 H+ [inner mitochondria]
   Genes: V3C99_002849 and V3C99_003886 and V3C99_006220 and V3C99_009999 and V3C99_010272 and V3C99_015521 and V3C99_016285 and V3C99_019038
   Rhea 11484; KEGG R02161; MetaNetX MNXR107339

Genes: V3C99_010158, V3C99_001244, V3C99_003425, V3C99_003484, V3C99_003492, V3C99_003607, V3C99_003658, V3C99_009268, V3C99_012080, V3C99_015081, V3C99_001452, V3C99_001454, V3C99_000381, V3C99_002924, V3C99_003210, V3C99_004339, V3C99_005561, V3C99_011535, V3C99_011542, V3C99_001405, V3C99_002578, V3C99_003469, V3C99_003864, V3C99_006686, V3C99_010976, V3C99_011137, V3C99_011486, V3C99_011745, V3C99_017007, V3C99_019045, V3C99_002849, V3C99_003886, V3C99_006220, V3C99_009999, V3C99_010272, V3C99_015521, V3C99_016285, V3C99_019038

Subsystem: Oxidative phosphorylation